A KEGG organism pathway
Organism: Thiohalocapsa sp. PB-PSB1 (Prokaryotes > Bacteria > other Gammaproteobacteria > Thiohalocapsa)
Genes are placed on KEGG's reference pathway by orthology. The organism may not use every step.

## Reaction sequence 1
1. D-Fructose 6-phosphate <=> D-Mannose 6-phosphate. D-Mannose 6-phosphate <=> D-Fructose 6-phosphate (R00772, EC 5.3.1.8). Catalysed by mannose-6-phosphate isomerase: manA (N838_10160); mannose-1-phosphate guanylyltransferase / mannose-6-phosphate isomerase: N838_07445.
2. D-Mannose 6-phosphate <=> D-Mannose 1-phosphate (R01818, EC 5.4.2.8). Catalysed by phosphomannomutase: N838_24345; phosphomannomutase / phosphoglucomutase: N838_22235.
3. D-Mannose 1-phosphate => GDP-mannose. GTP + D-Mannose 1-phosphate <=> Diphosphate + GDP-mannose (R00885, EC 2.7.7.13). Catalysed by mannose-1-phosphate guanylyltransferase / mannose-6-phosphate isomerase: N838_07445.

## Reaction sequence 2
1. GDP-mannose => GDP-4-dehydro-6-deoxy-D-mannose. GDP-mannose <=> GDP-4-dehydro-6-deoxy-D-mannose + H2O (R00888, EC 4.2.1.47). Catalysed by GDPmannose 4,6-dehydratase: gmd (N838_08990).
2. GDP-4-dehydro-6-deoxy-D-mannose => GDP-L-fucose. GDP-L-fucose + NADP+ <=> GDP-4-dehydro-6-deoxy-D-mannose + NADPH + H+ (R05692, EC 1.1.1.271). Catalysed by GDP-L-fucose synthase: N838_08995.

## Further reactions
D-Fructose => D-Fructose 6-phosphate. ATP + D-Fructose <=> ADP + D-Fructose 6-phosphate (R00760, EC 2.7.1.4). Catalysed by fructokinase: N838_02205, N838_08735.
D-Fructose 6-phosphate => D-Fructose 1,6-bisphosphate. ATP + D-Fructose 6-phosphate <=> ADP + D-Fructose 1,6-bisphosphate (R00756, EC 2.7.1.11). Catalysed by 6-phosphofructokinase 1: N838_30555; ATP-dependent phosphofructokinase / diphosphate-dependent phosphofructokinase: N838_00220.
D-Fructose 1,6-bisphosphate => D-Fructose 6-phosphate. D-Fructose 1,6-bisphosphate + H2O <=> D-Fructose 6-phosphate + Orthophosphate (R00762, EC 3.1.3.11). Catalysed by fructose-1,6-bisphosphatase I: N838_05365.
D-Fructose 6-phosphate <=> D-Fructose 1,6-bisphosphate. Diphosphate + D-Fructose 6-phosphate <=> Orthophosphate + D-Fructose 1,6-bisphosphate (R00764, EC 2.7.1.90). Catalysed by ATP-dependent phosphofructokinase / diphosphate-dependent phosphofructokinase: N838_00220.
D-Fructose 1,6-bisphosphate <=> D-Glyceraldehyde 3-phosphate. D-Fructose 1,6-bisphosphate <=> Glycerone phosphate + D-Glyceraldehyde 3-phosphate (R01068, EC 4.1.2.13). Catalysed by fructose-bisphosphate aldolase, class II: fbaA (N838_22175), N838_17785.
D-Glyceraldehyde 3-phosphate <=> Glycerone phosphate (R01015, EC 5.3.1.1). Catalysed by triosephosphate isomerase (TIM): N838_20975.
D-Fructose => D-Fructose 1-phosphate. ATP + D-Fructose <=> ADP + D-Fructose 1-phosphate (R00866, EC 2.7.1.3). Catalysed by ketohexokinase: N838_25015.
D-Fructose 1-phosphate <=> Glycerone phosphate + D-Glyceraldehyde (R02568, EC 4.1.2.13). Catalysed by fructose-bisphosphate aldolase, class II: fbaA, N838_17785.
D-Fructose 1-phosphate => D-Fructose 1,6-bisphosphate. ATP + D-Fructose 1-phosphate <=> ADP + D-Fructose 1,6-bisphosphate (R13203, EC 2.7.1.56). Catalysed by 1-phosphofructokinase: pfkB (N838_13885).
D-Mannose => D-Mannose 6-phosphate. Protein N(pi)-phospho-L-histidine + D-Mannose <=> Protein histidine + D-Mannose 6-phosphate (R02630, EC 2.7.1.191). Catalysed by mannose PTS system EIIA component: N838_26190.

The pathway described above: Fructose and mannose metabolism - Thiohalocapsa sp. PB-PSB1
KEGG pathway thip00051
Class: Metabolism > Carbohydrate metabolism

## Modules complete in this genome
GDP-L-Fuc biosynthesis, GDP-Man => GDP-L-Fuc (M01016)
GDP-Man biosynthesis, Fru-6P => GDP-Man (M01000)
